Clade-specific metabolism > Brassicaceae > glucosinolate biosynthesis > benzenic and indolic core structure
Lotus japonicus, MapMan bin assignment (PLAZA 5.0)

Identifier: 30.1.1.6
Parent bin: Clade-specific metabolism > Brassicaceae > glucosinolate biosynthesis
Child terms with annotated genes: Clade-specific metabolism > Brassicaceae > glucosinolate biosynthesis > benzenic and indolic core structure > glutathione S-transferase (4)

Clade-specific metabolism > Brassicaceae > glucosinolate biosynthesis > benzenic and indolic core structure > glutathione S-transferase (4):
LjContig00049g0007619, Lj6g0015309, Lj6g0021629, Lj6g0027789
